Cell wall organisation > hemicellulose > xyloglucan > biosynthesis > 1,4-beta-glucan synthase (CSLC)
Cenchrus purpureus, MapMan bin assignment (PLAZA 5.0)

Identifier: 21.2.1.1.1
Parent bin: Cell wall organisation > hemicellulose > xyloglucan > biosynthesis

Genes assigned to this bin (12):
- GWHGAORA003550
- GWHGAORA009875
- GWHGAORA012486
- GWHGAORA019779
- GWHGAORA031471
- GWHGAORA036220
- GWHGAORA044941
- GWHGAORA046599
- GWHGAORA046640
- GWHGAORA047685
- GWHGAORA050769
- GWHGAORA050786
